Organism: Vaccinium macrocarpon
Source: MapMan bin assignment (PLAZA 5.0)

Genes assigned to this bin (3):
- vmacro04649
- vmacro10009
- vmacro14562

MapMan bin: Protein biosynthesis > translation initiation > Pre-Initiation Complex (PIC) module > eIF3 mRNA-to-PIC binding complex > component eIF3g
Identifier: 17.4.1.3.7
Parent bin: Protein biosynthesis > translation initiation > Pre-Initiation Complex (PIC) module > eIF3 mRNA-to-PIC binding complex
